Organism: Spiractinospora alimapuensis VN6-2, genome GCF_018437505.1 (Actinomycetota); 1 of 8 orthologous groups of one pathway present.

- NtpH, Archaeal/vacuolar-type H+-ATPase subunit H (COG2811; EC 7.1.2.2): J4H86_RS17000 (WP_236538745.1, 412 aa)
Not found in this genome: NtpA (COG1155), NtpB (COG1156), NtpI (COG1269), NtpE (COG1390), NtpD (COG1394), NtpF (COG1436), NtpC (COG1527)

Pathway or system: A/V-type ATP synthase.
